Pathway: Secondary bile acid biosynthesis - Flammeovirga yaeyamensis
KEGG pathway fya00121
Organism: Flammeovirga yaeyamensis (Prokaryotes > Bacteria > Bacteroidota > Flammeovirga)
Derived from the reference map by orthology, which does not show that the pathway is active here.
Class: Metabolism > Lipid metabolism

Genes
* KMW28_05260: linear amide C-N hydrolase [K01442; EC 3.5.1.24]
* KMW28_06095: linear amide C-N hydrolase [K01442; EC 3.5.1.24]
